Organism: Lotus japonicus
Source: MapMan bin assignment (PLAZA 5.0)

Genes assigned to this bin (3):
- Lj4g0014256
- Lj1g0010095
- Lj1g0012142

MapMan bin: Protein modification > targeting peptide maturation > plastid > plastidic signal peptidase (PLSP/TPP)
Identifier: 18.11.3.4
Parent bin: Protein modification > targeting peptide maturation > plastid
